Isopentenyl diphosphate biosynthesis via DXP pathway in Anaerosolibacter carboniphilus

Class: Isoprenoid biosynthesis. Proteins placed by automatic annotation (unreviewed entries).

Sub-pathway: isopentenyl diphosphate from 1-deoxy-D-xylulose 5-phosphate
Step 1 of 6: 1-deoxy-D-xylulose-5-phosphate reductoisomerase (EC 1.1.1.267). Genes: dxr (HNQ80_002616, A0A841KRZ5)
  2-C-methyl-D-erythritol 4-phosphate + NADP(+) = 1-deoxy-D-xylulose 5-phosphate + NADPH + H(+) [RHEA:13717]
Step 2 of 6: 2-C-methyl-D-erythritol 4-phosphate cytidylyltransferase (EC 2.7.7.60). Genes: ispD (HNQ80_003524, A0A841L508)
  2-C-methyl-D-erythritol 4-phosphate + CTP + H(+) = 4-CDP-2-C-methyl-D-erythritol + diphosphate [RHEA:13429]
Step 3 of 6: 4-(cytidine 5'-diphospho)-2-C-methyl-D-erythritol kinase (EC 2.7.1.148). Genes: ispE (HNQ80_001658, A0A841KZK0)
  4-CDP-2-C-methyl-D-erythritol + ATP = 4-CDP-2-C-methyl-D-erythritol 2-phosphate + ADP + H(+) [RHEA:18437]
Step 4 of 6: 2-C-methyl-D-erythritol 2,4-cyclodiphosphate synthase (EC 4.6.1.12). Genes: ispF (HNQ80_003548, A0A841L4U6)
  4-CDP-2-C-methyl-D-erythritol 2-phosphate = 2-C-methyl-D-erythritol 2,4-cyclic diphosphate + CMP [RHEA:23864]
Step 5 of 6: (E)-4-hydroxy-3-methylbut-2-enyl-diphosphate synthase (flavodoxin) (EC 1.17.7.3). Genes: ispG (HNQ80_002618, A0A841KSG3)
  (2E)-4-hydroxy-3-methylbut-2-enyl diphosphate + oxidized [flavodoxin] + H2O + 2 H(+) = 2-C-methyl-D-erythritol 2,4-cyclic diphosphate + reduced [flavodoxin] [RHEA:43604]
Step 6 of 6: 4-hydroxy-3-methylbut-2-enyl diphosphate reductase (EC 1.17.7.4). Genes: ispH (HNQ80_002787, A0A841KTG9)
  dimethylallyl diphosphate + 2 oxidized [2Fe-2S]-[ferredoxin] + H2O = (2E)-4-hydroxy-3-methylbut-2-enyl diphosphate + 2 reduced [2Fe-2S]-[ferredoxin] + 2 H(+) [RHEA:24825]
  isopentenyl diphosphate + 2 oxidized [2Fe-2S]-[ferredoxin] + H2O = (2E)-4-hydroxy-3-methylbut-2-enyl diphosphate + 2 reduced [2Fe-2S]-[ferredoxin] + 2 H(+) [RHEA:24488]
